Organism: Plasmodium falciparum

Inferred computationally, by protein orthology, from the curated human pathway; names of forms and residue numbers follow that pathway's proteins.

Steps in order:

(1) Aquaporin-1 passively transports water into cell
Inputs: H2O [extracellular region]
Outputs: H2O [cytosol]
Catalyst: AQP1 tetramer [plasma membrane], water channel activity (active unit: AQP1 (PF3D7_0810400))
Where:
  AQP1 tetramer = complex of 4 AQP1 (PF3D7_0810400)
Evidence (PubMed): 12801959, 1510932, 14592814, 1373524, 14514735, 3049610, 11034202, 18202181, 7678419, 14701836, 19574955, 9829975, 16407156
Next: step 2

(2) Aquaporin-1 passively transports water out of cell
Inputs: H2O [cytosol]
Outputs: H2O [extracellular region]
Catalyst: AQP1 tetramer [plasma membrane], water channel activity (active unit: AQP1 (PF3D7_0810400))
Evidence (PubMed): 3049610, 11034202, 12801959, 18202181, 1510932, 7678419, 14701836, 14592814, 1373524, 9829975, 14514735
Next: step 3

(3) p-S256-Aquaporin-2 passively transports water into cell
Inputs: H2O [extracellular region]
Outputs: H2O [cytosol]
Catalyst: p-S256-AQP2 tetramer [plasma membrane], water channel activity (active unit: p-S256-AQP2 (PF3D7_0810400))
Where:
  p-S256-AQP2 tetramer = complex of 4 p-S256-AQP2 (PF3D7_0810400)
  p-S256-AQP2 (PF3D7_0810400): with O-phospho-L-serine at 256
Evidence (PubMed): 9829975, 7535000, 8140421, 15703994, 19144687, 11076974, 7510718
Next: step 5, step 4

(4) Aquaporin-3 passively transports water out of cell
Inputs: H2O [cytosol]
Outputs: H2O [extracellular region]
Catalyst: AQP3 tetramer [plasma membrane], water channel activity (active unit: AQP3)
Where:
  AQP3 tetramer = complex of 4 AQP3
Evidence (PubMed): 7503232, 7538665, 9369468, 9374639, 7526388, 15703994, 9374640, 8063828, 18678926

(5) Aquaporin-4 passively transports water out of cell
Inputs: H2O [cytosol]
Outputs: H2O [extracellular region]
Catalyst: AQP4 tetramer [plasma membrane], water channel activity (active unit: AQP4 (PF3D7_0810400))
Where:
  AQP4 tetramer = complex of 4 AQP4 (PF3D7_0810400)
Evidence (PubMed): 19383790, 18511455, 19170255, 17178220, 14514735, 8855281

(6) cAMP binds PKA tetramer
Inputs: PKA tetramer + 4 cAMP
Outputs: PKA tetramer:4xcAMP
Location: cytosol
Where:
  PKA tetramer = complex of 2 PKA regulatory subunit, 2 Homologues of PRKACA
  PKA regulatory subunit = any of PRKAR2A homologue Q7KQK0, PRKAR2B homologue Q7KQK0
  Homologues of PRKACA = any of PRKACA (PF3D7_0724000), PRKACA (PF3D7_0934800), PRKACA (PKG)
  cAMP = 3',5'-cyclic AMP(1-)
  PKA tetramer:4xcAMP = complex of PKA tetramer, 4 cAMP
Evidence (PubMed): 16407073
Next: step 7

(7) cAMP induces dissociation of inactive PKA tetramers
Inputs: PKA tetramer:4xcAMP
Outputs: 2 Homologues of PRKACA + cAMP:PKA regulatory subunit
Location: cytosol
Catalyst: PKA tetramer:4xcAMP, cAMP binding (active unit: PKA regulatory subunit)
Where:
  cAMP:PKA regulatory subunit = complex of 2 PKA regulatory subunit, 4 cAMP
Evidence (PubMed): 16407073
Next: step 8
Leads on, in another pathway, to: PKA phosphorylates NOS3 (eNOS) on serine-633

(8) Phosphorylation of Aquaporin-2 by Protein Kinase A (PKA)
Inputs: AQP2 tetramer [transport vesicle membrane] + 4 ATP [cytosol]
Outputs: p-S256-AQP2 tetramer [transport vesicle membrane] + 4 ADP [cytosol]
Catalyst: Homologues of PRKACA [cytosol], cAMP-dependent protein kinase activity (active unit: Homologues of PRKACA) (EC 2.7.11.11)
Where:
  AQP2 tetramer = complex of 4 AQP2 (PF3D7_0810400)
Evidence (PubMed): 9227644, 12194985

Genes (6): AQP, PF3D7_0724000, PF3D7_0810400, PF3D7_0934800, PKG, Q7KQK0

Name of the pathway: Vasopressin regulates renal water homeostasis via Aquaporins
Reactome R-PFA-432040; GO: renal water homeostasis (GO:0003091)

Part of: Aquaporin-mediated transport

Evidence (PubMed): 15924268, 17222168, 18566824, 11773613, 19096775